DUMP biosynthesis in Mycobacterium adipatum

Class: Pyrimidine metabolism. Proteins placed by automatic annotation (unreviewed entries).

Sub-pathway: dUMP from dCTP
Step 1 of 1: dCTP deaminase (dUMP-forming) (EC 3.5.4.30). Genes: dcd (A7U43_00055, A0A172UU48)
  dCTP + 2 H2O = dUMP + NH4(+) + diphosphate [RHEA:19205]

Sub-pathway: dUMP from dCTP (dUTP route)
Step 2 of 2: dUTP diphosphatase (EC 3.6.1.23). Genes: dut (A7U43_18610, A0A172UQJ6)
  dUTP + H2O = dUMP + diphosphate + H(+) [RHEA:10248]
